Pathway: Aldosterone synthesis and secretion - Budorcas taxicolor (takin)
KEGG pathway btax04925
Organism: Budorcas taxicolor (takin) (Eukaryotes > Animals > Mammals > Artiodactyla)
Derived from the reference map by orthology, which does not show that the pathway is active here.
Class: Organismal Systems > Endocrine system

Aldosterone is a steroid hormone synthesized in and secreted from the outer layer of the adrenal cortex, the zona glomerulosa. Aldosterone plays an important role in the regulation of systemic blood pressure through the absorption of sodium and water. Angiotensin II (Ang II), potassium (K+) and adrenocorticotropin (ACTH) are the main extracellular stimuli which regulate aldosterone secretion. These physiological agonists all converge on two major intracellular signaling pathways: calcium (Ca2+) mobilization and an increase in cAMP production. The increase in cytosolic calcium levels activates calcium/calmodulin- dependent protein kinases (CaMK), and the increased cAMP levels stimulate the activity of cAMP-dependent protein kinase, or protein kinase A (PKA). The activated CaMK, and possibly PKA, activates transcription factors (NURR1 and NGF1B, CREB) to induce StAR and CYP11B2 expression, the early and late rate- limiting steps in aldosterone biosynthesis, respectively, thereby stimulating aldosterone secretion.

[Interactions and regulation (reference wiring, genes placed by orthology)]
- AGT activates AGTR1.
- AGTR1 activates GNAQ/GNA11.
- GNAQ/GNA11 activates PLCB2 group (PLCB2, PLCB1, PLCB4, PLCB3).
- PLCB2 group activates D-myo-Inositol 1,4,5-trisphosphate and Diacylglycerol.
- PLCB2 group indirectly inhibits KCNK3/KCNK9.
- D-myo-Inositol 1,4,5-trisphosphate activates ITPR1/ITPR2/ITPR3.
- Diacylglycerol activates PRKCA group (PRKCA, PRKCB, PRKCG, PRKCE).
- PRKCA group acts indirectly on PRKD3 group (PRKD3, PRKD2, PRKD1, 128062436 [PKD]) (phosphorylation).
- PRKD3 group activates the complex of ATF1 + CREB1 group (CREB1, ATF2, ATF4, CREB3L4, CREB3L2, CREB3L3, CREB3, CREB3L1, CREB5, ATF6B, 128071103 [CREB1], 128048350 [ATF4]) by phosphorylation.
- Calcium cation activates CALML4 group (CALML4, CALM1, CALM2, CALML6, CALM3, 128058230 [CALM]).
- CALML4 group activates CAMK1 group (CAMK1, CAMK1D, CAMK1G, CAMK2B, CAMK2G, CAMK2D, CAMK2A, CAMK4).
- CAMK1 group activates the complex of ATF1 + CREB1 group by phosphorylation.
- NR4A2 induces expression of STAR.
- NR4A1 induces expression of STAR.
- CREB1 group induces expression of STAR.
- POMC is linked to MC2R (relation type not given).
- MC2R activates GNAS/128058829 [GNAS].
- GNAS/128058829 [GNAS] activates ADCY1 group (ADCY1, ADCY2, ADCY3, ADCY4, ADCY5, ADCY6, ADCY7, ADCY8, ADCY9).
- ADCY1 group activates 3',5'-Cyclic AMP.
- 3',5'-Cyclic AMP activates PRKACB/PRKACA.
- PRKACB/PRKACA activates the complex of ATF1 + CREB1 group by phosphorylation.
- NPPA activates NPR1.
- NPR1 activates 3',5'-Cyclic GMP.
- 3',5'-Cyclic GMP activates PDE2A.

[Genes]
- 128045498: 3 beta-hydroxysteroid dehydrogenase\/Delta 5-->4-isomerase [K00070; EC 1.1.1.145, 5.3.3.1]
- 128066929: cholesterol side-chain cleavage enzyme, mitochondrial [K00498; EC 1.14.15.6]
- 128056435: steroid 21-hydroxylase [K00513; EC 1.14.14.16]
- 128044333: sodium\/potassium-transporting ATPase subunit alpha-2 [K01539; EC 7.2.2.13]
- 128044334: sodium\/potassium-transporting ATPase subunit alpha-4 [K01539; EC 7.2.2.13]
- ATP1A1 (128044903): sodium/potassium-transporting ATPase subunit alpha-1 [K01539; EC 7.2.2.13]
- ATP1A3 (128063966): sodium/potassium-transporting ATPase subunit alpha-3 [K01539; EC 7.2.2.13]
- ATP1B3 (128047663): sodium/potassium-transporting ATPase subunit beta-3 [K01540]
- ATP1B1 (128061193): sodium/potassium-transporting ATPase subunit beta-1 [K01540]
- ATP1B2 (128065125): sodium/potassium-transporting ATPase subunit beta-2 [K01540]
- ATP1B4 (128069887): protein ATP1B4 isoform X1 [K01540]
- CALML4 (128053757): calmodulin-like protein 4 isoform X1 [K02183]
- CALM1 (128054267): calmodulin-1 [K02183]
- CALM2 (128056684): calmodulin-2 [K02183]
- 128058230: calmodulin-like [K02183]
- CALML6 (128061269): LOW QUALITY PROTEIN: calmodulin-like protein 6 [K02183]
- CALM3 (128063810): calmodulin-3 [K02183]
- PRKCA (128065393): protein kinase C alpha type isoform X1 [K02677; EC 2.7.11.13]
- AGTR1 (128048751): type-1 angiotensin II receptor [K04166]
- MC2R (128067568): adrenocorticotropic hormone receptor [K04200]
- PRKACB (128044465): cAMP-dependent protein kinase catalytic subunit beta [K04345; EC 2.7.11.11]
- PRKACA (128050339): cAMP-dependent protein kinase catalytic subunit alpha [K04345; EC 2.7.11.11]
- ATF4 (128047885): cyclic AMP-dependent transcription factor ATF-4 [K04374]
- 128048350: cyclic AMP-dependent transcription factor ATF-4 [K04374]
- ATF2 (128065610): cyclic AMP-dependent transcription factor ATF-2 isoform X1 [K04450]
- NR4A1 (128047279): nuclear receptor subfamily 4 group A member 1 [K04465]
- CAMK2B (128047085): calcium/calmodulin-dependent protein kinase type II subunit beta isoform X1 [K04515; EC 2.7.11.17]
- CAMK2G (128047602): calcium/calmodulin-dependent protein kinase type II subunit gamma isoform X1 [K04515; EC 2.7.11.17]
- CAMK2D (128049625): calcium/calmodulin-dependent protein kinase type II subunit delta isoform X1 [K04515; EC 2.7.11.17]
- CAMK2A (128050399): calcium/calmodulin-dependent protein kinase type II subunit alpha [K04515; EC 2.7.11.17]
- GNAS (128058250): guanine nucleotide-binding protein G(s) subunit alpha isoforms XLas [K04632]
- 128058829: guanine nucleotide-binding protein G(s) subunit alpha [K04632]
- GNAQ (128052307): guanine nucleotide-binding protein G(q) subunit alpha [K04634]
- GNA11 (128050674): guanine nucleotide-binding protein subunit alpha-11 [K04635]
- CACNA1C (128048945): voltage-dependent L-type calcium channel subunit alpha-1C [K04850]
- CACNA1D (128052044): voltage-dependent L-type calcium channel subunit alpha-1D [K04851]
- CACNA1F (128070004): voltage-dependent L-type calcium channel subunit alpha-1F [K04853]
- CACNA1G (128065152): voltage-dependent T-type calcium channel subunit alpha-1G [K04854]
- CACNA1H (128043484): voltage-dependent T-type calcium channel subunit alpha-1H [K04855]
- CACNA1I (128048649): voltage-dependent T-type calcium channel subunit alpha-1I [K04856]
- CACNA1S (128061188): voltage-dependent L-type calcium channel subunit alpha-1S isoform X1 [K04857]
- KCNK3 (128056642): potassium channel subfamily K member 3 [K04914]
- KCNK9 (128059524): potassium channel subfamily K member 9 [K04919]
- ITPR1 (128046429): inositol 1,4,5-trisphosphate receptor type 1 [K04958]
- ITPR2 (128048527): inositol 1,4,5-trisphosphate receptor type 2 [K04959]
- ITPR3 (128056281): inositol 1,4,5-trisphosphate receptor type 3 [K04960]
- KCNJ5 (128069002): potassium inwardly-rectifying channel subfamily J member 5 [K04999]
- POMC (128056566): pro-opiomelanocortin [K05228]
- ATP2B1 (128048310): plasma membrane calcium-transporting ATPase 1 [K05850; EC 7.2.2.10]
- ATP2B2 (128056529): plasma membrane calcium-transporting ATPase 2 [K05850; EC 7.2.2.10]
- ATP2B4 (128061581): plasma membrane calcium-transporting ATPase 4 [K05850; EC 7.2.2.10]
- 128061892: plasma membrane calcium-transporting ATPase 4-like [K05850; EC 7.2.2.10]
- ATP2B3 (128069702): plasma membrane calcium-transporting ATPase 3 [K05850; EC 7.2.2.10]
- PLCB2 (128054050): 1-phosphatidylinositol 4,5-bisphosphate phosphodiesterase beta-2 [K05858; EC 3.1.4.11]
- PLCB1 (128058011): 1-phosphatidylinositol 4,5-bisphosphate phosphodiesterase beta-1 [K05858; EC 3.1.4.11]
- PLCB4 (128058303): 1-phosphatidylinositol 4,5-bisphosphate phosphodiesterase beta-4 [K05858; EC 3.1.4.11]
- PLCB3 (128068545): 1-phosphatidylinositol 4,5-bisphosphate phosphodiesterase beta-3 [K05858; EC 3.1.4.11]
- CAMK4 (128051498): calcium/calmodulin-dependent protein kinase type IV [K05869; EC 2.7.11.17]
- CREB1 (128061475): cyclic AMP-responsive element-binding protein 1 isoform X1 [K05870]
- 128071103: cyclic AMP-responsive element-binding protein 1 [K05870]
- PRKD3 (128055085): serine\/threonine-protein kinase D3 [K06070; EC 2.7.11.13]
- 128062436: serine\/threonine-protein kinase D3-like [K06070; EC 2.7.11.13]
- PRKD2 (128062977): serine\/threonine-protein kinase D2 [K06070; EC 2.7.11.13]
- PRKD1 (128066432): serine\/threonine-protein kinase D1 isoform X1 [K06070; EC 2.7.11.13]
- LIPE (128063156): hormone-sensitive lipase isoform X1 [K07188; EC 3.1.1.79]
- ADCY1 (128046764): adenylate cyclase type 1 [K08041; EC 4.6.1.1]
- ADCY2 (128066123): adenylate cyclase type 2 [K08042; EC 4.6.1.1]
- ADCY3 (128056879): adenylate cyclase type 3 [K08043; EC 4.6.1.1]
- ADCY4 (128053854): adenylate cyclase type 4 isoform X1 [K08044; EC 4.6.1.1]
- ADCY5 (128067499): adenylate cyclase type 5 [K08045; EC 4.6.1.1]
- ADCY6 (128047362): adenylate cyclase type 6 isoform X1 [K08046; EC 4.6.1.1]
- ADCY7 (128063240): adenylate cyclase type 7 [K08047; EC 4.6.1.1]
- ADCY8 (128059256): adenylate cyclase type 8 [K08048; EC 4.6.1.1]
- ADCY9 (128043555): adenylate cyclase type 9 [K08049; EC 4.6.1.1]
- NR4A2 (128064829): nuclear receptor subfamily 4 group A member 2 [K08558]
- CAMK1 (128055817): calcium/calmodulin-dependent protein kinase type 1 [K08794; EC 2.7.11.17]
- CAMK1D (128058542): calcium/calmodulin-dependent protein kinase type 1D [K08794; EC 2.7.11.17]
- CAMK1G (128061593): calcium/calmodulin-dependent protein kinase type 1G [K08794; EC 2.7.11.17]
- CREB5 (128046584): cyclic AMP-responsive element-binding protein 5 isoform X1 [K09047]
- CREB3L4 (128044759): cyclic AMP-responsive element-binding protein 3-like protein 4 [K09048]
- CREB3L2 (128046532): cyclic AMP-responsive element-binding protein 3-like protein 2 [K09048]
- CREB3L3 (128051508): cyclic AMP-responsive element-binding protein 3-like protein 3 [K09048]
- CREB3 (128052214): cyclic AMP-responsive element-binding protein 3 isoform X1 [K09048]
- CREB3L1 (128060385): cyclic AMP-responsive element-binding protein 3-like protein 1 [K09048]
- ATF6B (128056429): cyclic AMP-dependent transcription factor ATF-6 beta isoform X1 [K09049]
- ATF1 (128048428): activating transcription factor 1 [K09053]
- AGT (128048317): angiotensinogen [K09821]
- NPR1 (128044424): atrial natriuretic peptide receptor 1 [K12323; EC 4.6.1.2]
- NPPA (128061259): natriuretic peptides A [K12334]
- LDLR (128050700): low-density lipoprotein receptor [K12473]
- DAGLB (128043464): diacylglycerol lipase-beta [K13806; EC 3.1.1.116]
- DAGLA (128068690): diacylglycerol lipase-alpha [K13806; EC 3.1.1.116]
- SCARB1 (128062209): scavenger receptor class B member 1 isoform X1 [K13885]
- ORAI1 (128062284): calcium release-activated calcium channel protein 1 [K16056]
- STAR (128068372): steroidogenic acute regulatory protein, mitochondrial [K16931]
- PRKCE (128055243): protein kinase C epsilon type [K18050; EC 2.7.11.13]
- PDE2A (128060064): cGMP-dependent 3',5'-cyclic phosphodiesterase isoform X1 [K18283; EC 3.1.4.17]
- PRKCB (128066420): protein kinase C beta type [K19662; EC 2.7.11.13]
- PRKCG (128063096): protein kinase C gamma type [K19663; EC 2.7.11.13]
